L-phenylalanine biosynthesis in Corynebacterium pelargi

Class: Amino-acid biosynthesis. Proteins placed by automatic annotation (unreviewed entries).

Sub-pathway: phenylpyruvate from prephenate
Step 1 of 1: prephenate dehydratase (EC 4.2.1.51). Genes: pheA (CPELA_00845, A0A410W699)
  prephenate + H(+) = 3-phenylpyruvate + CO2 + H2O [RHEA:21648]
